S-adenosyl-L-methionine biosynthesis in Gluconacetobacter johannae

Class: Amino-acid biosynthesis. Proteins placed by automatic annotation (unreviewed entries).

Sub-pathway: S-adenosyl-L-methionine from L-methionine
Step 1 of 1: methionine adenosyltransferase (EC 2.5.1.6). Genes: metK (HLH21_01645, A0A7W4P241)
  L-methionine + ATP + H2O = S-adenosyl-L-methionine + phosphate + diphosphate [RHEA:21080]
